UDP-alpha-D-glucuronate biosynthesis in Cytobacillus solani

Class: Nucleotide-sugar biosynthesis. Proteins placed by automatic annotation (unreviewed entries).

Sub-pathway: UDP-alpha-D-glucuronate from UDP-alpha-D-glucose
Step 1 of 1: UDP-glucose 6-dehydrogenase (EC 1.1.1.22). Genes: AN957_12710 (A0A0Q3QP07)
  UDP-alpha-D-glucose + 2 NAD(+) + H2O = UDP-alpha-D-glucuronate + 2 NADH + 3 H(+) [RHEA:23596]
